Caption: Proposed pathway to 2-propenals 59.
Paper: α-Functionally Substituted α,β-Unsaturated Aldehydes as Fine Chemicals Reagents: Synthesis and Application. Ekaterina A. Verochkina, et al. Molecules. 2021 Jul;26(14):4297. PMC8306155, SF24
Pathway figure: Alpha-Functionally Substituted A,Beta-Unsaturated Aldehydes as Fine Chemicals Reagents: Synthesis and Application
